Pathway: Virion - Human immunodeficiency virus - Camelus dromedarius (Arabian camel)
KEGG pathway cdk03260
Organism: Camelus dromedarius (Arabian camel) (Eukaryotes > Animals > Mammals > Artiodactyla)
The steps and any description are KEGG's general ones. This genome's genes are matched to them by orthology.
Class: Genetic Information Processing > Information processing in viruses

Genes
- 105103475: C-C chemokine receptor type 5 [K04180]
- CXCR4 (105092280): C-X-C chemokine receptor type 4 [K04189]
- CD4 (105098206): LOW QUALITY PROTEIN: T-cell surface glycoprotein CD4 [K06454]
- CD209 (105087570): CD209 antigen-like protein E [K06563]
